Glycine biosynthesis I

Organism: Oryza sativa Indica Group
Source: Plant Reactome R-OSI-1119311; GO: glycine biosynthetic process (GO:0006545)

Inferred computationally, by protein orthology, from the curated rice pathway; names of forms and residue numbers follow that pathway's proteins.

Part of: Amino acid biosynthesis

Steps:

1. Glycine hydroxymethyltransferase
Reaction: L-Ser + THF → 5,10-methylene-THF + Gly + H2O
Takes place in: cytosol
Enzyme or catalyst: SHMT [mitochondrial matrix], glycine hydroxymethyltransferase activity (EC 2.1.2.1)
Where:
  L-Ser = L-serine zwitterion
  THF = (6S)-5,6,7,8-tetrahydrofolate(2-)
  5,10-methylene-THF = (6R)-5,10-methylenetetrahydrofolic acid
  Gly = glycine zwitterion
  SHMT = any of BGIOSGA018007, BGIOSGA013524
Follows, from another pathway: dihydrofolate reductase (in Tetrahydrofolate biosynthesis I)
Leads on, in another pathway, to: folylpolyglutamate synthetase (in Folate polyglutamylation I); Formate--tetrahydrofolate ligase (in Folate polyglutamylation I); a 5,10-methylene-tetrahydrofolate+L-glutamate+ATP->a 5,10-methylene-tetrahydrofolate+phosphate+ADP (in Folate polyglutamylation I)

Members (2): BGIOSGA013524, BGIOSGA018007